Organism: Mixta theicola. Proteins placed by automatic annotation (unreviewed entries).

Member: glucosamine-1-phosphate N-acetyltransferase (EC 2.3.1.157); UDP-N-acetylglucosamine diphosphorylase (EC 2.7.7.23). Genes: glmU (COO59_13490, A0A2K1Q8A6)
  alpha-D-glucosamine 1-phosphate + acetyl-CoA = N-acetyl-alpha-D-glucosamine 1-phosphate + CoA + H(+) [RHEA:13725]
  N-acetyl-alpha-D-glucosamine 1-phosphate + UTP + H(+) = UDP-N-acetyl-alpha-D-glucosamine + diphosphate [RHEA:13509]

Pathway: LPS lipid A biosynthesis (bacterial outer membrane biogenesis) in Mixta theicola.
